Organism: Homo sapiens
Evidence: text mining, prediction, high-throughput screens or automatic expansion of pathway diagrams; not curated as such by hand

Text-mined or predicted regulation:
- FOXO3 (Forkhead box protein O3) induces transcription of [this gene product] [TFactS, DoRothEA confidence D; PMID 12351634]
- NR2F1 (COUP transcription factor 1) induces transcription of [this gene product] [ExTRI; PMID 19112178]
- NR2F2 (COUP transcription factor 2) induces transcription of [this gene product] [ExTRI; PMID 19112178]
- TLX3 (T-cell leukemia homeobox protein 3) induces transcription of [this gene product] [ExTRI; PMID 16394135]
- Transcription factors without a cited paper, each regulates transcription of [this gene product]: ARID3A, ATF1, ATF2, ATF7, BACH1, BACH2, BATF, BCL11A, BCL6, BHLHE40, CEBPB, CEBPD, CEBPG, CREB1, CREB3, CREM, E2F5, EBF1, ELF3, ETV1, ETV6, FOSL1, FOXM1, FOXO1, FOXP1, GATA1, GFI1B, GRHL2, GTF2B, HMBOX1, IRF1, IRF4, IRF9, JUNB, JUND, KLF1, KLF6, KMT2A, MAF, MAFG, MEF2A, MEF2B, MEF2C, MEIS2, MYB, NFATC1, NFE2, NFE2L2, NFIC, NFKB2, PAX5, PBX2, PBX3, PDX1, PKNOX1, PPARG, RBPJ, RELA, RELB, RUNX3, RXRA, SMAD1, SOX6, SP4, STAT2, STAT5B, TBX21, TCF3, TCF7, TERF1, TP63, YY1, ZBED1, ZEB1, ZEB2, ZNF175, ZNF207, ZNF24, ZNF318, ZNF384, ZNF589, ZNF644 [ReMap, DoRothEA confidence D]; CEBPA [ARACNe-GTEx, PAZAR, DoRothEA confidence D]; CTCF, E2F4, EGR1, ESR1, ETS1, FOXA1, GATA3, PRDM14, RUNX1, TFAP2C [PAZAR, DoRothEA confidence D]; E2F1 [ENCODE-proximal, PAZAR, DoRothEA confidence D]; FOS, GATA2, STAT1, TAL1, TP53 [PAZAR, ReMap, DoRothEA confidence B]; IKZF1, LYL1, STAT5A [ARACNe-GTEx, ReMap, DoRothEA confidence C]; POU2F2 [JASPAR, ReMap, DoRothEA confidence C]; RFX5 [ENCODE-proximal, ReMap, DoRothEA confidence D]; SPI1 [HOCOMOCO, PAZAR, ReMap, DoRothEA confidence B]; SPIB, ZNF274 [HOCOMOCO, ReMap, DoRothEA confidence C]; STAT3 [ENCODE-distal, ENCODE-proximal, ReMap, DoRothEA confidence D]

Target: TNFAIP8
Identifier: O95379
Protein name: Tumor necrosis factor alpha-induced protein 8